Clusters of the STRING functional association network
Organism: Xenopus tropicalis

Mixed, incl. Myosin phosphatase regulator activity, and SAPAP family: PPP1R27, ankrd2, ANKRD34A, asb16, LOC101732478, pdzd2-2, ppp1r16a, ankrd53, LOC100498424, ankrd39, ppp1r16b, mtpn, ankrd63
Mixed, incl. Myosin phosphatase regulator activity, and Major intrinsic protein, conserved site: PPP1R27, ANKRD34A, asb16, pdzd2-2, LOC100498424, ankrd39, ppp1r16b
Mixed, incl. Myosin phosphatase regulator activity, and SAPAP family: ankrd2, LOC101732478, ppp1r16a, ankrd53, mtpn, ankrd63
U2 snRNP: sf3b2, sf3b6, SF3B1, sf3b3, sf3a1, sf3a2, sf3b4, SNRPA1, DDX46, phf5a, sf3b5, sf3a3
U2-type prespliceosome assembly, and Splicing factor binding: SF3B1, sf3a1, sf3a2, SNRPA1, DDX46, sf3a3
C-terminal protein deglutamylation, and Regulation of mesenchymal stem cell differentiation: kank4, SLC4A11, zbtb43-2, agtpbp1, agbl1
Mixed, incl. Hindgut development, and Intercellular bridge organization: HTR3A, ccdc88a, MYO16, LOC105947355, asb18, rmdn1
Mixed, incl. Sorting nexin C terminal, and Domain at the C-termini of GCD6, eIF-2B epsilon, eIF-4 gamma and eIF-5: gtf3a, bves, SNX25, ankrd37, ankrd10, dcxr, bzw1, snx14, mdm1, cdkl2, SNX13, tspan13, bzw2, ankmy2, r3hcc1
Mixed, incl. Popeye protein, and Xylulose metabolic process: bves, ankrd37, ankrd10, dcxr, cdkl2
Mixed, incl. Domain at the C-termini of GCD6, eIF-2B epsilon, eIF-4 gamma and eIF-5, and Sorting nexin C terminal: gtf3a, bzw1, SNX13, tspan13, bzw2, ankmy2, r3hcc1
Mixed, incl. Protein kinase 5 complex, and Domain present in cyclins, TFIIB and Retinoblastoma: LOC100489842, cdk11b, MMP23B, ccnl2, SAP30BP, CDH22, rbbp8nl, cables2, fibp, ccnyl1, rarb, CCNY, CDK5R1, ccnl1, SFSWAP, cdk10, LOC100498128, pithd1, gabpb2, cables1, pepd-2, ANKRD29
Mixed, incl. Protein kinase 5 complex, and Cyclin-dependent protein serine/threonine kinase activator activity: CDH22, rbbp8nl, cables2, fibp, ccnyl1, rarb, CCNY, CDK5R1, LOC100498128, pithd1, cables1, pepd-2, ANKRD29
Protein kinase 5 complex, and Tumour-suppressor protein CtIP N-terminal domain: rbbp8nl, ccnyl1, rarb, CDK5R1, LOC100498128
Mixed, incl. Organic anion transporter polypeptide, and Cyclin/Cyclin-like subunit Ssn8: cdk11b, ccnl2, SAP30BP, ccnl1, cdk10, gabpb2
Mostly uncharacterized, incl. Fascin domain, and Plasma membrane to endosome transport: sema4a, LOC100496433, TOPORS, nrl, zcchc4, spry2, spata17, ENSXETP00000011560, faim, rp9, tmem44, fam214b, fscn2, klhl7, fscn1, zdhhc7, ccdc86, znf526, spata7, Ppp1r18, spata6, LOC100496819, PCARE, usp16, rangrf-2, mknk2, ENSXETP00000036728, DIAPH1, pdxk-2, USP6NL, lcp1, rhno1, LOC496795, AGBL3, CERKL, znf84, znf385d, nr2e3, ccdc136
Mostly uncharacterized, incl. Fascin domain, and Gamma-tubulin complex: sema4a, TOPORS, nrl, zcchc4, spry2, ENSXETP00000011560, rp9, tmem44, fscn2, klhl7, fscn1, zdhhc7, znf526, Ppp1r18, LOC100496819, PCARE, usp16, rangrf-2, mknk2, ENSXETP00000036728, DIAPH1, pdxk-2, lcp1, LOC496795, CERKL, znf84, nr2e3
Mixed, incl. Fascin domain, and Gamma-tubulin complex: sema4a, TOPORS, nrl, tmem44, fscn2, klhl7, fscn1, Ppp1r18, LOC100496819, PCARE, usp16, ENSXETP00000036728, DIAPH1, pdxk-2, lcp1, CERKL, nr2e3
Mixed, incl. Gamma-tubulin complex, and Regulation of inhibitory synapse assembly: sema4a, TOPORS, nrl, klhl7, LOC100496819, PCARE, usp16, ENSXETP00000036728, pdxk-2, CERKL, nr2e3
Mixed, incl. Maf N-terminal region, and Domain found in sea urchin sperm protein, enterokinase, agrin: nrl, LOC100496819, PCARE, pdxk-2, CERKL, nr2e3
U12-type spliceosomal complex: sf3b2, sf3b6, sf3b3, sf3b4, phf5a, sf3b5
Mixed, incl. Fascin domain, and Phostensin PP1-binding and SH3-binding region: tmem44, fscn2, fscn1, Ppp1r18, DIAPH1, lcp1
Mixed, incl. Methyltransferase EEF1AKMT1/ZCCHC4, and Sprouty protein (Spry): zcchc4, spry2, rp9, znf526, LOC496795, znf84
Mixed, incl. Plasma membrane to endosome transport, and Iron hydrogenase: LOC100496433, spata17, faim, fam214b, spata7, spata6, USP6NL, rhno1
Mixed, incl. Golgi casein kinase, C-terminal, Fam20, and FAM198 protein: LOC100494856, prag1, stkld1, FAM20A, dipk1b, MORN4, nek5, nek1, hint3, enam, LOC100494742, TUFT1, gask1b, gask1a, oser1, dmac2l, LOC100491172, tex33, ENSXETP00000031927, cfap410, dthd1, ambn, fam20b, fjx1, odam, MMP20, odf3, FAM20C, morn5, dipk1a
Mixed, incl. Golgi casein kinase, C-terminal, Fam20, and Extracellular matrix structural constituent conferring compression resistance: LOC100494856, prag1, stkld1, FAM20A, MORN4, nek5, nek1, hint3, enam, LOC100494742, TUFT1, gask1a, dmac2l, tex33, ENSXETP00000031927, cfap410, dthd1, ambn, fam20b, fjx1, odam, MMP20, odf3, FAM20C, morn5
Mixed, incl. Golgi casein kinase, C-terminal, Fam20, and Extracellular matrix structural constituent conferring compression resistance: LOC100494856, prag1, FAM20A, nek1, hint3, enam, LOC100494742, TUFT1, gask1a, dmac2l, ambn, fam20b, fjx1, odam, MMP20, FAM20C
Golgi casein kinase, C-terminal, Fam20, and FAM198 protein: prag1, FAM20A, LOC100494742, gask1a, fam20b, fjx1
Mixed, incl. Extracellular matrix structural constituent conferring compression resistance, and Cell division cycle protein 123: LOC100494856, enam, TUFT1, ambn, odam, MMP20
Mixed, incl. Sperm-tail PG-rich repeat, and Occurring C-terminal to leucine-rich repeats: stkld1, nek5, ENSXETP00000031927, cfap410, odf3
ABC-type transporter activity, and Inward rectifier potassium channel transmembrane domain: abcg4, kcnj12, krt19, klhl20-2, LOC101730668, slc25a13, ABCC5, fgf16-2, abca5, abcc2-2, kcnj2, abcb8, kcnk1, zdhhc3, kcns1, kcnj13, cd99, LOC100489771, KCNJ11, kcnj15, LOC100489744, kcnh2, pdhx-2, slc3a1, cdh19, abcc10, abcd4, LOC100485969, ABCC9, CDH12, LOC100496268, abca8, kcnj16, fxyd1, LOC100495085, kcnj9, macrod1, KCNK2, trpv4, kcnj3, mgc69473, kcnj10, erg, tgm1, abcb5, cd99l2, CCN4, ABCC6, LOC100493583, kcnj5, abcb5-2, abcc3, F6RFL3_XENTR, abcc12, LOC100485004, abcb11.2, LOC100494753, ABCC1, hoxb2
ABC-type transporter activity, and Inward rectifier potassium channel transmembrane domain: abcg4, kcnj12, krt19, klhl20-2, LOC101730668, slc25a13, ABCC5, fgf16-2, abca5, abcc2-2, kcnj2, abcb8, cd99, LOC100489771, kcnj15, LOC100489744, pdhx-2, slc3a1, cdh19, abcc10, abcd4, LOC100485969, ABCC9, CDH12, LOC100496268, abca8, kcnj16, fxyd1, LOC100495085, kcnj9, kcnj3, kcnj10, erg, abcb5, cd99l2, CCN4, ABCC6, LOC100493583, kcnj5, abcb5-2, abcc3, F6RFL3_XENTR, abcc12, LOC100485004, abcb11.2, LOC100494753, ABCC1, hoxb2
ABC-type transporter activity, and Inward rectifier potassium channel transmembrane domain: abcg4, kcnj12, klhl20-2, LOC101730668, slc25a13, ABCC5, fgf16-2, abca5, abcc2-2, kcnj2, abcb8, LOC100489771, kcnj15, LOC100489744, pdhx-2, slc3a1, cdh19, abcc10, abcd4, ABCC9, CDH12, LOC100496268, abca8, kcnj16, fxyd1, LOC100495085, kcnj9, kcnj3, kcnj10, erg, ABCC6, LOC100493583, kcnj5, abcc3, F6RFL3_XENTR, abcc12, abcb11.2, LOC100494753, ABCC1
Inward rectifier potassium channel transmembrane domain, and ABC-type glutathione S-conjugate transporter activity: kcnj12, LOC101730668, fgf16-2, kcnj2, LOC100489771, kcnj15, pdhx-2, cdh19, abcc10, ABCC9, LOC100496268, kcnj16, fxyd1, LOC100495085, kcnj9, kcnj3, kcnj10, erg, ABCC6, LOC100493583, kcnj5, abcc3, F6RFL3_XENTR, LOC100494753, ABCC1
Inward rectifier potassium channel transmembrane domain, and ABC-type glutathione S-conjugate transporter activity: kcnj12, LOC101730668, fgf16-2, kcnj2, LOC100489771, pdhx-2, cdh19, abcc10, ABCC9, LOC100496268, fxyd1, LOC100495085, kcnj9, kcnj3, ABCC6, LOC100493583, kcnj5, F6RFL3_XENTR, LOC100494753, ABCC1
Mixed, incl. Sulfonylurea receptor activity, and Inward rectifier potassium channel N-terminal: kcnj12, LOC101730668, fgf16-2, kcnj2, pdhx-2, ABCC9, LOC100496268, ABCC6, LOC100494753, ABCC1
ABC-type glutathione S-conjugate transporter activity, and ABC transporter transmembrane region: fgf16-2, LOC100496268, ABCC6, LOC100494753, ABCC1
Sulfonylurea receptor activity, and Inward rectifier potassium channel N-terminal: kcnj12, LOC101730668, kcnj2, pdhx-2, ABCC9
G-protein activated inward rectifier potassium channel activity, and ATP1G1/PLM/MAT8 family: LOC100489771, cdh19, fxyd1, kcnj9, kcnj3, kcnj5
Inward rectifier potassium channel transmembrane domain, and ABC-type glutathione S-conjugate transporter activity: kcnj15, kcnj16, kcnj10, erg, abcc3
U4/U6 x U5 tri-snRNP complex: ddx23, prpf4, prpf31, PRPF3, snrnp40, eftud2, sart1, prpf6, cd2bp2, SNRNP200, prpf8, txnl4a
